CMP-3-deoxy-D-manno-octulosonate biosynthesis in Solemya pervernicosa gill symbiont

Class: Nucleotide-sugar biosynthesis. Proteins placed by automatic annotation (unreviewed entries).

Sub-pathway: CMP-3-deoxy-D-manno-octulosonate from 3-deoxy-D-manno-octulosonate and CTP
Step 1 of 1: 3-deoxy-manno-octulosonate cytidylyltransferase (EC 2.7.7.38). Genes: kdsB (BOW53_01670, A0A1T2LAT9)
  3-deoxy-alpha-D-manno-oct-2-ulosonate + CTP = CMP-3-deoxy-beta-D-manno-octulosonate + diphosphate [RHEA:23448]
